Urea degradation in Comamonas piscis

Class: Nitrogen metabolism. Proteins placed by automatic annotation (unreviewed entries).

Sub-pathway: CO(2) and NH(3) from urea (urease route)
Step 1 of 1: urease (EC 3.5.1.5). Genes: ureA (HS961_07275, A0A7G5EF82), ureB (HS961_07285, A0A7G5EF84), ureC (HS961_07290, A0A7G5EF85)
  urea + 2 H2O + H(+) = hydrogencarbonate + 2 NH4(+) [RHEA:20557]
